Pathway: Mannose type O-glycan biosynthesis - Cydia strobilella (spruce-seed moth)
KEGG pathway cstb00515
Organism: Cydia strobilella (spruce-seed moth) (Eukaryotes > Animals > Insects > Lepidoptera)
Projected from a reference pathway through KEGG orthologs, so not all of it need apply to this organism.
Class: Metabolism > Glycan biosynthesis and metabolism

[Reactions]
Dolichyl phosphate D-mannose + [Protein]-L-serine => (Man)1 (Ser/Thr)1. Dolichyl phosphate D-mannose + [Protein]-L-serine <=> Dolichyl phosphate + G13027 (R07620, EC 2.4.1.109). Catalysed by dolichyl-phosphate-mannose-protein mannosyltransferase: rt (134740708), twisted (134748242).
(GalNAc)1 (GlcNAc)1 (Man)1 (Rib-ol)1 (P)2 (Ser/Thr)1 => (GalNAc)1 (GlcNAc)1 (Man)1 (Rib-ol)2 (P)3 (Ser/Thr)1. G13093 + CDP-ribitol <=> G13094 + CMP (R12295, EC 2.7.8.-). Catalysed by fukutin-related protein: 134749286.
(GalNAc)1 (GlcNAc)1 (Man)1 (Rib-ol)2 (Xyl)1 (P)3 (Ser/Thr)1 => (GalNAc)1 (GlcA)1 (GlcNAc)1 (Man)1 (Rib-ol)2 (Xyl)1 (P)3 (Ser/Thr)1. G13095 + UDP-D-glucuronate <=> G13096 + UDP (R12296, EC 2.4.1.-). Catalysed by beta-1,4-glucuronyltransferase 1: 134741271.
(GalNAc)1 (GlcA)1 (GlcNAc)1 (Man)1 (Rib-ol)2 (Xyl)1 (P)3 (Ser/Thr)1 => (GalNAc)1 (GlcA)1 (GlcNAc)1 (Man)1 (Rib-ol)2 (Xyl)2 (P)3 (Ser/Thr)1. G13096 + UDP-D-xylose <=> G13097 + UDP (R12297, EC 2.4.2.-). Catalysed by glycosyltransferase-like protein LARGE: 134747143.
(GalNAc)1 (GlcA)1 (GlcNAc)1 (Man)1 (Rib-ol)2 (Xyl)2 (P)3 (Ser/Thr)1 => (GalNAc)1 (GlcA)2 (GlcNAc)1 (Man)1 (Rib-ol)2 (Xyl)2 (P)3 (Ser/Thr)1. G13097 + UDP-D-glucuronate <=> G13098 + UDP (R12298, EC 2.4.1.-). Catalysed by glycosyltransferase-like protein LARGE: 134747143.
